Organism: Trochodendron aralioides
Source: MapMan bin assignment (PLAZA 5.0)

Genes assigned to this bin (1):
- TAR374G1406

MapMan bin: Protein biosynthesis > organelle machinery > mitochondrial ribosome > large ribosomal subunit proteome > component mtRPL9
Identifier: 17.7.1.1.9
Parent bin: Protein biosynthesis > organelle machinery > mitochondrial ribosome > large ribosomal subunit proteome
